Integrated stress response (ISR) signaling pathway - Bradyrhizobium dasycarpae
KEGG pathway bdy04156
Organism: Bradyrhizobium dasycarpae (Prokaryotes > Bacteria > Alphaproteobacteria > Bradyrhizobium)
The steps and any description are KEGG's general ones. This genome's genes are matched to them by orthology.
Only part of this genome's gene assignments is listed here.
Class: Cellular Processes > Cell growth and death

[Genes]
  dnaK (ACETMP_23925): molecular chaperone DnaK [K04043]
  groL (ACETMP_01970): chaperonin GroEL [K04077; EC 5.6.1.7]
  groL (ACETMP_14300): chaperonin GroEL [K04077; EC 5.6.1.7]
  groL (ACETMP_18460): chaperonin GroEL [K04077; EC 5.6.1.7]
